One subsystem of 2490854.3 (emmamglass/ProbioticsAndWomensHealth), a genome-scale metabolic model of Prevotella koreensis: 4 reactions and 2 genes.
The model file names no subsystems; reactions are grouped by the subsystem or pathway that their identifiers have in BiGG, VMH, KEGG or MetaCyc, so a group may be only a fragment of its pathway.
Identifiers like fnu:FN1424 are KEGG genes, often of other species, which seem to stand in for this genome's matching genes.

1. Butanoyl-CoA:oxygen 2-oxidoreductase, EC 1.3.3.6, 1.3.8.1, 1.3.99.-
   FAD + Butyryl-CoA <=> Crotonyl-CoA + FADH2  (cytosol)
   Genes: fnu:FN1424 or lbi:LEPBI_I1259

2. Lauroyl-CoA:(acceptor) 2,3-oxidoreductase, EC 1.3.3.6, 1.3.99.-, 1.3.99.13
   (2E)-Dodecenoyl-CoA + FADH2 => Lauroyl-CoA + FAD  (cytosol)
   Genes: lbi:LEPBI_I1259

3. Octanoyl-CoA:oxygen 2-oxidoreductase, EC 1.3.3.6, 1.3.99.-, 1.3.99.13
   (2E)-Octenoyl-CoA + FADH2 => Octanoyl-CoA + FAD  (cytosol)
   Genes: lbi:LEPBI_I1259

4. Decanoyl-CoA:(acceptor) 2,3-oxidoreductase, EC 1.3.3.6, 1.3.99.-, 1.3.99.13
   (2E)-Decenoyl-CoA + FADH2 => Decanoyl-CoA + FAD  (cytosol)
   Genes: lbi:LEPBI_I1259

Genes: fnu:FN1424, lbi:LEPBI_I1259

Subsystem: Fatty Acid Degradation